Organism: Trichoderma reesei QM6a. Proteins placed by automatic annotation (unreviewed entries).

Sub-pathway: dUMP from dCTP (dUTP route)
Step 2 of 2: dUTP diphosphatase (EC 3.6.1.23). Genes: TRIREDRAFT_75529 (G0RCM8)
  dUTP + H2O = dUMP + diphosphate + H(+) [RHEA:10248]

Pathway: dUMP biosynthesis (pyrimidine metabolism) in Trichoderma reesei QM6a.
